Nicotinate and nicotinamide metabolism in unclassified Phascolarctobacterium (metagenomic species pangenome msp_2000)
Subsystem of Gut microbiome atlas model msp_2000, a genome-scale metabolic model of unclassified Phascolarctobacterium (metagenomic species pangenome msp_2000). It holds 15 reactions.
The model file names no subsystems; reactions are grouped by the subsystem or pathway that their identifiers have in BiGG, VMH, KEGG or MetaCyc, so a group may be only a fragment of its pathway.

1. NAD+ phosphohydrolase (rxn00076), EC 3.6.1.22, 3.6.1.9
   H2O + NAD -> AMP + Nicotinamide ribonucleotide  (cytosol)

2. ATP:nicotinamide-nucleotide adenylyltransferase (rxn00105), EC 2.7.7.1, 2.7.7.18
   ATP + Nicotinamide ribonucleotide <-> NAD + PPi  (cytosol)

3. Nicotinamide ribonucleotide phosphohydrolase (rxn01670), EC 3.1.3.5
   H2O + Nicotinamide ribonucleotide -> Phosphate + H+ + N-Ribosylnicotinamide  (cytosol)

4. N-Ribosylnicotinamide ribohydrolase (rxn00942), EC 3.2.2.1
   H2O + N-Ribosylnicotinamide -> H+ + D-Ribose + Nicotinamide  (cytosol)

5. Nicotinamide amidohydrolase (rxn00938), EC 3.5.1.19
   H2O + Nicotinamide -> NH3 + Niacin  (cytosol)

6. Nicotinate D-ribonucleotide:pyrophosphate phosphoribosyltransferase (rxn01265), EC 2.4.2.11
   PPi + Nicotinate ribonucleotide <-> H+ + PRPP + Niacin  (cytosol)

7. Nicotinate D-ribonucleoside:orthophosphate ribosyltransferase (rxn01647), EC 2.4.2.1
   Phosphate + Nicotinate D-ribonucleoside <-> Niacin + Ribose 1-phosphate  (cytosol)

8. N-Ribosylnicotinamide:orthophosphate ribosyltransferase (rxn01646), EC 2.4.2.1
   Phosphate + N-Ribosylnicotinamide <-> Nicotinamide + Ribose 1-phosphate  (cytosol)

9. ATP:NAD+ 2'-phosphotransferase (rxn00077), EC 2.7.1.23
   ATP + NAD -> NADP + ADP  (cytosol)

10. L-aspartate oxidase (rxn00338), EC 1.4.3.16
   O2 + L-Aspartate -> H2O2 + H+ + Iminoaspartate  (cytosol)

11. 2,3-Dimethylmalate pyruvate-lyase (rxn00987), EC 4.1.3.32
   2,3-Dimethylmalate -> Pyruvate + Propionate  (cytosol)

12. Deamido-NAD+:L-glutamine amido-ligase (AMP-forming) (rxn00190), EC 6.3.5.1
   H2O + ATP + L-Glutamine + Deamido-NAD -> NAD + PPi + AMP + L-Glutamate  (cytosol)

13. Deamino-NAD+ nucleotidohydrolase (rxn02154), EC 3.6.1.9, 3.6.1.22
   H2O + Deamido-NAD -> AMP + Nicotinate ribonucleotide  (cytosol)

14. ATP:nicotinamide-nucleotide adenylyltransferase (rxn02155), EC 2.7.7.1, 2.7.7.18
   ATP + Nicotinate ribonucleotide <-> PPi + Deamido-NAD  (cytosol)

15. Nicotinate D-ribonucleotide phosphohydrolase (rxn02400), EC 3.1.3.5
   H2O + Nicotinate ribonucleotide -> Phosphate + H+ + Nicotinate D-ribonucleoside  (cytosol)